Pathway: Glycolysis / Gluconeogenesis - Deferrivibrio metallireducens V6Fe1
KEGG pathway dmf00010
Organism: Deferrivibrio metallireducens V6Fe1
Projected from a reference pathway through KEGG orthologs, so not all of it need apply to this organism.
Only part of this genome's gene assignments is listed here.
Class: Metabolism > Carbohydrate metabolism

Glycolysis is the process of converting glucose into pyruvate and generating small amounts of ATP (energy) and NADH (reducing power). It is a central pathway that produces important precursor metabolites: six-carbon compounds of glucose-6P and fructose-6P and three-carbon compounds of glycerone-P, glyceraldehyde-3P, glycerate-3P, phosphoenolpyruvate, and pyruvate. Acetyl-CoA, another important precursor metabolite, is produced by oxidative decarboxylation of pyruvate. When the enzyme genes of this pathway are examined in completely sequenced genomes, the reaction steps of three-carbon compounds from glycerone-P to pyruvate form a conserved core module, which is found in almost all organisms and which sometimes contains operon structures in bacterial genomes. Gluconeogenesis is a synthesis pathway of glucose from noncarbohydrate precursors. It is essentially a reversal of glycolysis with minor variations of alternative paths.

Reactions
Phosphoenolpyruvate => Pyruvate. ATP + Pyruvate <=> ADP + Phosphoenolpyruvate (R00200, EC 2.7.1.40). Catalysed by pyruvate kinase: pyk (DSN97_11470).
